UMP biosynthesis via salvage pathway in Antarcticimicrobium luteum

Class: Pyrimidine metabolism. Proteins placed by automatic annotation (unreviewed entries).

Sub-pathway: UMP from uracil
Step 1 of 1: uracil phosphoribosyltransferase (EC 2.4.2.9). Genes: upp (E1832_01325, A0A4R5VGY1)
  UMP + diphosphate = 5-phospho-alpha-D-ribose 1-diphosphate + uracil [RHEA:13017]
